Nicotinate and nicotinamide metabolism - Mycobacterium ulcerans
KEGG pathway mul00760
Organism: Mycobacterium ulcerans (Prokaryotes > Bacteria > Actinomycetota > Mycobacterium)
Derived from the reference map by orthology, which does not show that the pathway is active here.
Class: Metabolism > Metabolism of cofactors and vitamins

NAD biosynthesis, aspartate => quinolinate => NAD (module M00115, complete in this genome):
Step 1: L-Aspartate => Iminoaspartate. L-Aspartate + Oxygen <=> Iminoaspartate + Hydrogen peroxide (R00481, EC 1.4.3.16). Catalysed by L-aspartate oxidase: nadB (MUL_1569).
Step 2: Iminoaspartate => Quinolinate. Quinolinate + 2 H2O + Orthophosphate <=> Iminoaspartate + Glycerone phosphate (R04292, EC 2.5.1.72). Catalysed by quinolinate synthase: nadA (MUL_1568).
Step 3: Quinolinate => Nicotinate D-ribonucleotide. Nicotinate D-ribonucleotide + Diphosphate + CO2 <=> Quinolinate + 5-Phospho-alpha-D-ribose 1-diphosphate (R03348, EC 2.4.2.19). Catalysed by nicotinate-nucleotide pyrophosphorylase (carboxylating): nadC (MUL_1570).
Step 4: Nicotinate D-ribonucleotide <=> Deamino-NAD+. ATP + Nicotinate D-ribonucleotide <=> Diphosphate + Deamino-NAD+ (R03005, EC 2.7.7.18). Catalysed by nicotinate-nucleotide adenylyltransferase: nadD (MUL_3692).
Step 5: Deamino-NAD+ => NAD+. ATP + Deamino-NAD+ + L-Glutamine + H2O <=> AMP + Diphosphate + NAD+ + L-Glutamate (R00257, EC 6.3.5.1). Catalysed by NAD+ synthase (glutamine-hydrolysing): nadE (MUL_3705).

Further reactions:
* Succinate semialdehyde => Succinate. Succinate semialdehyde + NAD+ + H2O <=> Succinate + NADH + H+ (R00713, EC 1.2.1.16). Catalysed by succinate-semialdehyde dehydrogenase / glutarate-semialdehyde dehydrogenase: gabD1 (MUL_1153), gabD2 (MUL_3190).
* Succinate semialdehyde => Succinate. Succinate semialdehyde + NADP+ + H2O <=> Succinate + NADPH + H+ (R00714, EC 1.2.1.16, 1.2.1.79). Catalysed by succinate-semialdehyde dehydrogenase / glutarate-semialdehyde dehydrogenase: gabD1, gabD2.
* Nicotinate D-ribonucleotide <=> Nicotinate. Nicotinate D-ribonucleotide + Diphosphate + ADP + Orthophosphate <=> Nicotinate + 5-Phospho-alpha-D-ribose 1-diphosphate + ATP + H2O + H+ (R01724, EC 6.3.4.21). Catalysed by nicotinate phosphoribosyltransferase: pncB (MUL_3932).
* Nicotinate D-ribonucleoside <=> Nicotinate. Nicotinate D-ribonucleoside + Orthophosphate <=> Nicotinate + alpha-D-Ribose 1-phosphate + H+ (R02295, EC 2.4.2.1). Catalysed by purine-nucleoside phosphorylase: deoD (MUL_2673).
* Deamino-NAD+ => Nicotinate D-ribonucleotide. Deamino-NAD+ + H2O <=> AMP + Nicotinate D-ribonucleotide (R03004, EC 3.6.1.22, 3.6.1.9). Catalysed by NAD+ diphosphatase: nudC (MUL_2518); nucleoside triphosphate diphosphatase: MUL_3470, MUL_4633.
* Nicotinamide => Nicotinate. Nicotinamide + H2O <=> Nicotinate + Ammonia (R01268, EC 3.5.1.19). Catalysed by nicotinamidase/pyrazinamidase: pncA (MUL_2257).
* NAD+ => Nicotinamide D-ribonucleotide. NAD+ + H2O <=> AMP + Nicotinamide D-ribonucleotide (R00103, EC 3.6.1.22, 3.6.1.9). Catalysed by NAD+ diphosphatase: nudC; nucleoside triphosphate diphosphatase: MUL_3470, MUL_4633.
* Nicotinamide D-ribonucleotide <=> NAD+. ATP + Nicotinamide D-ribonucleotide <=> Diphosphate + NAD+ (R00137, EC 2.7.7.18). Catalysed by nicotinate-nucleotide adenylyltransferase: nadD.
* NAD+ => NADP+. ATP + NAD+ <=> ADP + NADP+ (R00104, EC 2.7.1.23). Catalysed by NAD+ kinase: ppnK (MUL_1684).
* NAD+ => Nicotinamide. NAD+ + Histone N6-acetyl-L-lysine + H2O <=> Nicotinamide + Histone-L-lysine + O-Acetyl-ADP-ribose + H+ (R10633, EC 2.3.1.286). Catalysed by NAD-dependent protein deacetylase/lipoamidase: MUL_0992.
* NAD+ => Nicotinamide. NAD+ + Protein N6-acetyl-L-lysine + H2O <=> Nicotinamide + Protein lysine + O-Acetyl-ADP-ribose + H+ (R10634, EC 2.3.1.286). Catalysed by NAD-dependent protein deacetylase/lipoamidase: MUL_0992.
* NAD+ <=> NADP+. NADPH + NAD+ + H+ <=> NADP+ + NADH + H+ (R13176, EC 7.1.1.1). Catalysed by proton-translocating NAD(P)+ transhydrogenase subunit alpha: pntAb (MUL_4734), pntAa (MUL_4735); proton-translocating NAD(P)+ transhydrogenase subunit beta: pntB (MUL_4733).
* Nicotinamide-beta-riboside <=> Nicotinamide. Nicotinamide-beta-riboside + Orthophosphate <=> Nicotinamide + alpha-D-Ribose 1-phosphate (R02294, EC 2.4.2.1). Catalysed by purine-nucleoside phosphorylase: deoD.

Compounds on the reference map, across all species:
NAD+; NADP+; Pyruvate; Succinate; L-Aspartate; Glycerone phosphate; Fumarate; Nicotinamide; Propanoate; Succinate semialdehyde; Nicotinate; 4-Aminobutanoate; Nicotinamide D-ribonucleotide; Nicotine; Deamino-NAD+; 2,3-Dimethylmaleate; 6-Hydroxynicotinate; (S)-6-Hydroxynicotine; 2,5-Dihydroxypyridine; Nicotinate D-ribonucleotide; 6-Hydroxypseudooxynicotine; Maleic acid; Maleamate; Methylitaconate; 1-Methylnicotinamide; 2-Methyleneglutarate; (R)-6-Hydroxynicotine; 2,6-Dihydroxypyridine; Nicotinamide-beta-riboside; 2,3,6-Trihydroxypyridine; (2R,3S)-2,3-Dimethylmalate; Quinolinate; 6-Oxo-1,4,5,6-tetrahydronicotinate; Nicotinurate; Iminoaspartate; Nicotinate D-ribonucleoside; N1-Methyl-2-pyridone-5-carboxamide; N1-Methyl-4-pyridone-5-carboxamide; 1-Methylpyrrolinium; 2,6-Dihydroxynicotinate; 2,6-Dihydroxypseudooxynicotine; 4-Methylaminobutyrate; 2,6-Dihydroxy-N-methylmyosmine; Blue pigment; 2-Formylglutarate; (R)-Nicotine; (S)-2-(Hydroxymethyl)glutarate; N-Formylmaleamic acid; 4-Oxo-1-(3-pyridyl)-1-butanone; 3-Succinoylpyridine; 6-Hydroxy-3-succinoylpyridine; Pseudooxynicotine; 3,3'-Bipyridine-2,2',5,5',6,6'-hexol; 5-(N-Methyl-4,5-dihydro-1H-pyrrol-2-yl)pyridin-2-ol; N-Methylmyosmine

Modules complete in this genome:
* NAD biosynthesis, aspartate => quinolinate => NAD (M00115)

Related pathways:
* Citrate cycle (TCA cycle); Alanine, aspartate and glutamate metabolism; Tryptophan metabolism; Pyruvate metabolism; C5-Branched dibasic acid metabolism
